# Glutathione metabolism - Exaiptasia diaphana (Aiptasia)
KEGG pathway epa00480
Organism: Exaiptasia diaphana (Aiptasia) (Eukaryotes > Animals > other Eumetazoa > Cnidarians)
Genes are placed on KEGG's reference pathway by orthology. The organism may not use every step.
Only part of this genome's gene assignments is listed here.
Class: Metabolism > Metabolism of other amino acids

[Glutathione biosynthesis, glutamate => glutathione (module M00118, complete in this genome)]
(1) L-Glutamate => gamma-L-Glutamyl-L-cysteine. ATP + L-Glutamate + L-Cysteine <=> ADP + Orthophosphate + gamma-L-Glutamyl-L-cysteine (R00894, EC 6.3.2.2). Catalysed by glutamate---cysteine ligase catalytic subunit: 110240413; glutamate---cysteine ligase regulatory subunit: 110249595.
(2) gamma-L-Glutamyl-L-cysteine => Glutathione. ATP + gamma-L-Glutamyl-L-cysteine + Glycine <=> ADP + Orthophosphate + Glutathione (R00497, EC 6.3.2.3). Catalysed by glutathione synthase: 110248395, 110253106.

[Further reactions]
  gamma-L-Glutamyl-L-cysteine => L-Cysteine + 5-Oxoproline. gamma-L-Glutamyl-L-cysteine <=> 5-Oxoproline + L-Cysteine (R02743, EC 4.3.2.9). Catalysed by gamma-glutamylcyclotransferase: 110243206, 110246329.
  5-Oxoproline => L-Glutamate. ATP + 5-Oxoproline + 2 H2O <=> ADP + Orthophosphate + L-Glutamate (R00251, EC 3.5.2.9). Catalysed by 5-oxoprolinase (ATP-hydrolysing): 110233186, 110233231.
  NADPH + Glutathione disulfide => NADP+ + Glutathione. 2 Glutathione + NADP+ <=> Glutathione disulfide + NADPH + H+ (R00115, EC 1.8.1.7). Catalysed by glutathione reductase (NADPH): 110236090.
  Glutathione => Glutathione disulfide. Hydrogen peroxide + 2 Glutathione <=> Glutathione disulfide + 2 H2O (R00274, EC 1.11.1.9). Catalysed by glutathione peroxidase: 110233456, 110242191, 110242569, 110253254, 110254145.
  Glutathione => Cys-Gly + L-Glutamate. Glutathione + H2O <=> Cys-Gly + L-Glutamate (R00494, EC 3.4.19.13). Catalysed by gamma-glutamyltranspeptidase / glutathione hydrolase: 110239177; gamma-glutamyltranspeptidase / glutathione hydrolase / leukotriene-C4 hydrolase: 110233613, 110236744, 110237420, 110243726, 110246375, 110251595.
  Cys-Gly => Glycine + L-Cysteine. Cys-Gly + H2O <=> L-Cysteine + Glycine (R00899, EC 3.4.11.1, 3.4.11.2). Catalysed by leucyl aminopeptidase: 110236235; aminopeptidase N: 110239020, 110240011; cytosol aminopeptidase: 110246183.
  Glutathione + L-Amino acid => (5-L-Glutamyl)-L-amino acid + Cys-Gly. Glutathione + L-Amino acid <=> Cys-Gly + (5-L-Glutamyl)-L-amino acid (R01262, EC 2.3.2.2). Catalysed by gamma-glutamyltranspeptidase / glutathione hydrolase: 110239177; gamma-glutamyltranspeptidase / glutathione hydrolase / leukotriene-C4 hydrolase: 110233613, 110236744, 110237420, 110243726, 110246375, 110251595.
  (5-L-Glutamyl)-L-amino acid <=> 5-Oxoproline + L-Amino acid (R03749, EC 4.3.2.9). Catalysed by gamma-glutamylcyclotransferase: 110243206, 110246329.
  Glutathione => Glutathione disulfide. Insulin + 2 Glutathione <=> Reduced insulin + Glutathione disulfide (R02824, EC 1.8.4.2). Catalysed by protein-disulfide reductase (glutathione): 110231598.
  Glutathione => Glutathione disulfide. Lipid hydroperoxide + 2 Glutathione <=> Lipid + Glutathione disulfide + 2 H2O (R03167, EC 1.11.1.12). Catalysed by phospholipid-hydroperoxide glutathione peroxidase: 110238768, 110242483.
  RX + Glutathione => R-S-Glutathione. RX + Glutathione <=> Halide + R-S-Glutathione (R03522, EC 2.5.1.18). Catalysed by glutathione S-transferase: 110232452, 110233242, 110235561, 110238554, 110242328, 110244448, 110247129, 110247130, 110248429, 110248574, 110250328, 110250932, 110250933, 110250975; prostaglandin-H2 D-isomerase / glutathione transferase: 110231357, 110233412, 110233413, 110233879, 110240414, 110240424, 110248098, 110248713; glutathione S-transferase kappa 1: 110252165; glutathione S-transferase P: 110244347.
  R-S-Glutathione => R-S-Cysteinylglycine + L-Glutamate. R-S-Glutathione + H2O <=> R-S-Cysteinylglycine + L-Glutamate (R03916, EC 2.3.2.2). Catalysed by gamma-glutamyltranspeptidase / glutathione hydrolase: 110239177; gamma-glutamyltranspeptidase / glutathione hydrolase / leukotriene-C4 hydrolase: 110233613, 110236744, 110237420, 110243726, 110246375, 110251595.
  R-S-Cysteinylglycine => S-Substituted L-cysteine + Glycine. R-S-Cysteinylglycine + H2O <=> S-Substituted L-cysteine + Glycine (R04951, EC 3.4.11.1, 3.4.11.2). Catalysed by leucyl aminopeptidase: 110236235; aminopeptidase N: 110239020, 110240011; cytosol aminopeptidase: 110246183.
  S-Substituted L-cysteine + Acetyl-CoA => S-Substituted N-acetyl-L-cysteine. Acetyl-CoA + S-Substituted L-cysteine <=> CoA + S-Substituted N-acetyl-L-cysteine (R04950, EC 2.3.1.80). Catalysed by N-acetyltransferase 8: 110234338.
  Glutathione => Glutathione disulfide. Protein dithiol + Glutathione disulfide <=> Protein disulfide + 2 Glutathione (R03915, EC 1.8.4.2). Catalysed by protein-disulfide reductase (glutathione): 110231598.
  Glutathione <=> Cys-Gly + 5-Oxoproline (R11861, EC 4.3.2.7). Catalysed by glutathione-specific gamma-glutamylcyclotransferase: 110245052, 110252748.
  Glutathione => Glutathione disulfide. 2 Glutathione + ROOH <=> Glutathione disulfide + H2O + ROH (R12578, EC 1.11.1.27). Catalysed by peroxiredoxin 6: 110253646, 110253647.
  Spermidine => Spermine. S-Adenosylmethioninamine + Spermidine <=> 5'-Methylthioadenosine + Spermine (R02869, EC 2.5.1.22). Catalysed by spermine synthase: 110239386, 110251781.
  Tryparedoxin => Tryparedoxin disulfide. 2'-Deoxyribonucleoside diphosphate + Tryparedoxin disulfide + H2O <=> Ribonucleoside diphosphate + Tryparedoxin (R08363, EC 1.17.4.1). Catalysed by ribonucleoside-diphosphate reductase subunit M1: 110232445; ribonucleoside-diphosphate reductase subunit M2: 110232934, 110240360, 110247198.
  Trypanothione => Trypanothione disulfide. 2'-Deoxyribonucleoside diphosphate + Trypanothione disulfide + H2O <=> Ribonucleoside diphosphate + Trypanothione (R08364, EC 1.17.4.1). Catalysed by ribonucleoside-diphosphate reductase subunit M1: 110232445; ribonucleoside-diphosphate reductase subunit M2: 110232934, 110240360, 110247198.
  NADP+ => NADPH. Isocitrate + NADP+ <=> 2-Oxoglutarate + CO2 + NADPH + H+ (R00267, EC 1.1.1.42). Catalysed by isocitrate dehydrogenase: 110246196, 110254931.
  NADP+ => NADPH. 6-Phospho-D-gluconate + NADP+ <=> D-Ribulose 5-phosphate + CO2 + NADPH + H+ (R01528, EC 1.1.1.44). Catalysed by 6-phosphogluconate dehydrogenase: 110241409.
  NADP+ => NADPH. beta-D-Glucose 6-phosphate + NADP+ <=> D-Glucono-1,5-lactone 6-phosphate + NADPH + H+ (R02736, EC 1.1.1.363, 1.1.1.49). Catalysed by glucose-6-phosphate 1-dehydrogenase: 110247048.
  L-Ornithine => Putrescine. L-Ornithine <=> Putrescine + CO2 (R00670, EC 4.1.1.17). Catalysed by ornithine decarboxylase: 110236433, 110245767.
  Putrescine => Spermidine. S-Adenosylmethioninamine + Putrescine <=> 5'-Methylthioadenosine + Spermidine (R01920, EC 2.5.1.16). Catalysed by spermidine synthase: 110239079.
  Cadaverine => Aminopropylcadaverine. S-Adenosylmethioninamine + Cadaverine <=> 5'-Methylthioadenosine + Aminopropylcadaverine (R08359, EC 2.5.1.16). Catalysed by spermidine synthase: 110239079.

[Modules complete in this genome]
  Glutathione biosynthesis, glutamate => glutathione (M00118)
